Organism: Vitis vinifera
Source: GrapeCyc enzyme list, placed on PMN pathways by enzyme name (computationally predicted pathway/genome database)

Reaction steps:
1. a homogalacturonan + UDP-α-D-galacturonate => a homogalacturonan + UDP (EC 2.4.1.43)
   enzyme: UDP-D-galacturonate:1,4-a-poly-D-galacturonate 4-a-D-galacturonosyltransferase, encoded by Vitvi18g00909, Vitvi08g00009, Vitvi14g01868, Vitvi14g02028, Vitvi10g00307, Vitvi19g00410, Vitvi15g04260, Vitvi00g04165, Vitvi00g04852, Vitvi12g00020, Vitvi04g01222, Vitvi05g02052, Vitvi05g00394, Vitvi01g00241, Vitvi17g00466, Vitvi12g00502, Vitvi14g01301, Vitvi07g00034, Vitvi07g00193, Vitvi07g00378, Vitvi03g00235, Vitvi17g04130, Vitvi15g00781, Vitvi07g01113, Vitvi01g00860
2. S-adenosyl-L-methionine + a homogalacturonan => methyl-esterified homogalacturonan + S-adenosyl-L-homocysteine + H+ (EC 2.1.1)
   no enzyme is linked to this step in the database

Genes (25): Vitvi18g00909, Vitvi08g00009, Vitvi14g01868, Vitvi14g02028, Vitvi10g00307, Vitvi19g00410, Vitvi15g04260, Vitvi00g04165, Vitvi00g04852, Vitvi12g00020, Vitvi04g01222, Vitvi05g02052, Vitvi05g00394, Vitvi01g00241, Vitvi17g00466, Vitvi12g00502, Vitvi14g01301, Vitvi07g00034, Vitvi07g00193, Vitvi07g00378, Vitvi03g00235, Vitvi17g04130, Vitvi15g00781, Vitvi07g01113, Vitvi01g00860

The pathway described above is: homogalacturonan biosynthesis

Identifier: PWY-1061
Synonyms: pectin biosynthesis
Pathway class: Primary Cell Wall; Polysaccharide Biosynthesis
Linked pathways: UDP-α-D-galacturonate -> UDP-α-D-galacturonate biosynthesis II (from D-galacturonate) -> UDP-α-D-galacturonate biosynthesis I (from UDP-D-glucuronate)
Evidence in the reference record: experimental
References: PMID 11554482, 11553763, 10482684, 10805450, 15563616

Summary (from the reference record of this pathway):
Homogalacturonan (HGA) is a linear chain of 1,4-linked a-D-galacturonic acid residues in which some of the carboxyl groups are methyl esterified. HGA accounts for up to 60% of the pectin found in primary cell walls of all plants. To synthesize HGA, UDP-galacturonate is formed from UDP-glucuronate in the cytosol. UDP- galacturonate is then transported into the Golgi by a proposed UDP- galacturonate:UMP antiporter. The galacturonate residue is transferred onto a growing HGA chain. Some of the newly added galacturonate residues are methyl esterifed at the C-6 carboxyl group. Vesicles containing the newly synthesized HGA are targeted to and fuse with the plasmamembrane thereby releasing the HGA into the exocellular space for subsequent incorporation into the wall.
